Isopentenyl diphosphate biosynthesis via mevalonate pathway in Austrofundulus limnaeus

Class: Isoprenoid biosynthesis. Proteins placed by automatic annotation (unreviewed entries).

Sub-pathway: isopentenyl diphosphate from (R)-mevalonate
Step 1 of 3: mevalonate kinase (EC 2.7.1.36). Genes: mvk (A0A2I4D1I1)
  (R)-mevalonate + ATP = (R)-5-phosphomevalonate + ADP + H(+) [RHEA:17065]
